Pathway: Terpenoid backbone biosynthesis - Acetobacter pasteurianus IFO 3283-07
KEGG pathway apu00900
Organism: Acetobacter pasteurianus IFO 3283-07 (Prokaryotes > Bacteria > Alphaproteobacteria > Acetobacter)
Genes are placed on KEGG's reference pathway by orthology. The organism may not use every step.
Class: Metabolism > Metabolism of terpenoids and polyketides

C5 isoprenoid biosynthesis, non-mevalonate pathway (module M00096, partly present):
(1) D-Glyceraldehyde 3-phosphate + Pyruvate <=> 1-Deoxy-D-xylulose 5-phosphate. Pyruvate + D-Glyceraldehyde 3-phosphate <=> 1-Deoxy-D-xylulose 5-phosphate + CO2 (R05636, EC 2.2.1.7). Catalysed by 1-deoxy-D-xylulose-5-phosphate synthase: APA07_14940, APA07_03970.
(2) 1-Deoxy-D-xylulose 5-phosphate => 2-C-Methyl-D-erythritol 4-phosphate. 2-C-Methyl-D-erythritol 4-phosphate + NADP+ <=> 1-Deoxy-D-xylulose 5-phosphate + NADPH + H+ (R05688, EC 1.1.1.267). Catalysed by 1-deoxy-D-xylulose-5-phosphate reductoisomerase: APA07_06540.
(3) 2-C-Methyl-D-erythritol 4-phosphate => 4-(Cytidine 5'-diphospho)-2-C-methyl-D-erythritol. 2-C-Methyl-D-erythritol 4-phosphate + CTP <=> 4-(Cytidine 5'-diphospho)-2-C-methyl-D-erythritol + Diphosphate (R05633, EC 2.7.7.60). Catalysed by 2-C-methyl-D-erythritol 4-phosphate cytidylyltransferase / 2-C-methyl-D-erythritol 2,4-cyclodiphosphate synthase: ispDF (APA07_17540).
(4) 4-(Cytidine 5'-diphospho)-2-C-methyl-D-erythritol => 2-Phospho-4-(cytidine 5'-diphospho)-2-C-methyl-D-erythritol. 4-(Cytidine 5'-diphospho)-2-C-methyl-D-erythritol + ATP <=> 2-Phospho-4-(cytidine 5'-diphospho)-2-C-methyl-D-erythritol + ADP (R05634, EC 2.7.1.148). Catalysed by 4-diphosphocytidyl-2-C-methyl-D-erythritol kinase: APA07_04030.
(5) 2-Phospho-4-(cytidine 5'-diphospho)-2-C-methyl-D-erythritol => 2-C-Methyl-D-erythritol 2,4-cyclodiphosphate. 2-Phospho-4-(cytidine 5'-diphospho)-2-C-methyl-D-erythritol <=> 2-C-Methyl-D-erythritol 2,4-cyclodiphosphate + CMP (R05637, EC 4.6.1.12). Catalysed by 2-C-methyl-D-erythritol 4-phosphate cytidylyltransferase / 2-C-methyl-D-erythritol 2,4-cyclodiphosphate synthase: ispDF.
(6) 2-C-Methyl-D-erythritol 2,4-cyclodiphosphate => 1-Hydroxy-2-methyl-2-butenyl 4-diphosphate. 2-C-Methyl-D-erythritol 2,4-cyclodiphosphate + 2 Reduced ferredoxin <=> 1-Hydroxy-2-methyl-2-butenyl 4-diphosphate + H2O + 2 Oxidized ferredoxin (R08689, EC 1.17.7.1). Catalysed by (E)-4-hydroxy-3-methylbut-2-enyl-diphosphate synthase: APA07_11300. Alternatively: 1-Hydroxy-2-methyl-2-butenyl 4-diphosphate + H2O + Oxidized flavodoxin <=> 2-C-Methyl-D-erythritol 2,4-cyclodiphosphate + Reduced flavodoxin (R10859, EC 1.17.7.3). Catalysed by (E)-4-hydroxy-3-methylbut-2-enyl-diphosphate synthase: APA07_11300.
(7) 1-Hydroxy-2-methyl-2-butenyl 4-diphosphate => Isopentenyl diphosphate. 1-Hydroxy-2-methyl-2-butenyl 4-diphosphate + 2 Reduced ferredoxin + 2 H+ <=> Isopentenyl diphosphate + 2 Oxidized ferredoxin + H2O (R05884, EC 1.17.7.4). Catalysed by 4-hydroxy-3-methylbut-2-en-1-yl diphosphate reductase: lytB (APA07_19770).
(8) Isopentenyl diphosphate <=> Dimethylallyl diphosphate. Reaction R01123. No gene is listed for this step.

C10-C20 isoprenoid biosynthesis, bacteria (module M00364, partly present):
(1) Dimethylallyl diphosphate + Isopentenyl diphosphate => Geranyl diphosphate. Dimethylallyl diphosphate + Isopentenyl diphosphate <=> Diphosphate + Geranyl diphosphate (R01658, EC 2.5.1.1). Catalysed by farnesyl diphosphate synthase: APA07_14930.
(2) Geranyl diphosphate + Isopentenyl diphosphate => trans,trans-Farnesyl diphosphate. Geranyl diphosphate + Isopentenyl diphosphate <=> Diphosphate + trans,trans-Farnesyl diphosphate (R02003, EC 2.5.1.10). Catalysed by farnesyl diphosphate synthase: APA07_14930.
(3) trans,trans-Farnesyl diphosphate + Isopentenyl diphosphate => Geranylgeranyl diphosphate. Reaction R02061. No gene is listed for this step.

Further reactions:
  1-Hydroxy-2-methyl-2-butenyl 4-diphosphate => Dimethylallyl diphosphate. Dimethylallyl diphosphate + 2 Oxidized ferredoxin + H2O <=> 1-Hydroxy-2-methyl-2-butenyl 4-diphosphate + 2 Reduced ferredoxin + 2 H+ (R08210, EC 1.17.7.4). Catalysed by 4-hydroxy-3-methylbut-2-en-1-yl diphosphate reductase: lytB.
  trans,trans-Farnesyl diphosphate => di-trans,poly-cis-Undecaprenyl diphosphate. trans,trans-Farnesyl diphosphate + 8 Isopentenyl diphosphate <=> di-trans,poly-cis-Undecaprenyl diphosphate + 8 Diphosphate (R06447, EC 2.5.1.31). Catalysed by undecaprenyl diphosphate synthase: APA07_06520.
  trans,trans-Farnesyl diphosphate => all-trans-Octaprenyl diphosphate. trans,trans-Farnesyl diphosphate + 5 Isopentenyl diphosphate <=> all-trans-Octaprenyl diphosphate + 5 Diphosphate (R09248, EC 2.5.1.90). Catalysed by octaprenyl-diphosphate synthase: APA07_10630.
